Glycolysis / Gluconeogenesis - Actinoalloteichus hoggarensis
KEGG pathway ahg00010
Organism: Actinoalloteichus hoggarensis (Prokaryotes > Bacteria > Actinomycetota > Actinoalloteichus)
Derived from the reference map by orthology, which does not show that the pathway is active here.
Class: Metabolism > Carbohydrate metabolism

Glycolysis is the process of converting glucose into pyruvate and generating small amounts of ATP (energy) and NADH (reducing power). It is a central pathway that produces important precursor metabolites: six-carbon compounds of glucose-6P and fructose-6P and three-carbon compounds of glycerone-P, glyceraldehyde-3P, glycerate-3P, phosphoenolpyruvate, and pyruvate. Acetyl-CoA, another important precursor metabolite, is produced by oxidative decarboxylation of pyruvate. When the enzyme genes of this pathway are examined in completely sequenced genomes, the reaction steps of three-carbon compounds from glycerone-P to pyruvate form a conserved core module, which is found in almost all organisms and which sometimes contains operon structures in bacterial genomes. Gluconeogenesis is a synthesis pathway of glucose from noncarbohydrate precursors. It is essentially a reversal of glycolysis with minor variations of alternative paths.

Glycolysis (Embden-Meyerhof pathway), glucose => pyruvate (module M00001, complete in this genome)
1) alpha-D-Glucose => alpha-D-Glucose 6-phosphate. ATP + alpha-D-Glucose <=> ADP + alpha-D-Glucose 6-phosphate (R01786, EC 2.7.1.2). Catalysed by glucokinase: glkA1 (AHOG_08360), glkA2 (AHOG_22810), nagC5 (AHOG_27370). Alternatively: Polyphosphate + alpha-D-Glucose <=> Polyphosphate + alpha-D-Glucose 6-phosphate (R02189, EC 2.7.1.63). Catalysed by polyphosphate glucokinase: ppgK (AHOG_07910).
2) alpha-D-Glucose 6-phosphate <=> D-Fructose 6-phosphate (R13199, EC 5.3.1.9). Catalysed by glucose-6-phosphate isomerase: pgi (AHOG_11705).
3) D-Fructose 6-phosphate => D-Fructose 1,6-bisphosphate. ATP + D-Fructose 6-phosphate <=> ADP + D-Fructose 1,6-bisphosphate (R00756, EC 2.7.1.11). Catalysed by ATP-dependent phosphofructokinase / diphosphate-dependent phosphofructokinase: pfp (AHOG_22785).
4) D-Fructose 1,6-bisphosphate <=> Glycerone phosphate + D-Glyceraldehyde 3-phosphate (R01068, EC 4.1.2.13). Catalysed by fructose-bisphosphate aldolase, class II: fbaA (AHOG_17800), fba (AHOG_27395).
5) Glycerone phosphate <=> D-Glyceraldehyde 3-phosphate. D-Glyceraldehyde 3-phosphate <=> Glycerone phosphate (R01015, EC 5.3.1.1). Catalysed by triosephosphate isomerase (TIM): tpiA (AHOG_11665).
6) D-Glyceraldehyde 3-phosphate <=> 3-Phospho-D-glyceroyl phosphate. D-Glyceraldehyde 3-phosphate + Orthophosphate + NAD+ <=> 3-Phospho-D-glyceroyl phosphate + NADH + H+ (R01061, EC 1.2.1.12). Catalysed by glyceraldehyde 3-phosphate dehydrogenase (phosphorylating): gap2 (AHOG_11655).
7) 3-Phospho-D-glyceroyl phosphate <=> 3-Phospho-D-glycerate. ATP + 3-Phospho-D-glycerate <=> ADP + 3-Phospho-D-glyceroyl phosphate (R01512, EC 2.7.2.3). Catalysed by phosphoglycerate kinase: pgk (AHOG_11660).
8) 3-Phospho-D-glycerate <=> 2-Phospho-D-glycerate. 2-Phospho-D-glycerate <=> 3-Phospho-D-glycerate (R01518, EC 5.4.2.11). Catalysed by 2,3-bisphosphoglycerate-dependent phosphoglycerate mutase: gpmA (AHOG_02180), AHOG_09105.
9) 2-Phospho-D-glycerate <=> Phosphoenolpyruvate. 2-Phospho-D-glycerate <=> Phosphoenolpyruvate + H2O (R00658, EC 4.2.1.11). Catalysed by enolase 1/2/3: eno (AHOG_03560).
10) Phosphoenolpyruvate => Pyruvate. ATP + Pyruvate <=> ADP + Phosphoenolpyruvate (R00200, EC 2.7.1.40). Catalysed by pyruvate kinase: pyk (AHOG_18810).

Gluconeogenesis, oxaloacetate => fructose-6P (module M00003, complete in this genome)
1) Oxaloacetate => Phosphoenolpyruvate. GTP + Oxaloacetate <=> GDP + Phosphoenolpyruvate + CO2 (R00431, EC 4.1.1.32). Catalysed by phosphoenolpyruvate carboxykinase (GTP): pckG (AHOG_27535). Alternatively: ITP + Oxaloacetate <=> IDP + Phosphoenolpyruvate + CO2 (R00726, EC 4.1.1.32). Catalysed by phosphoenolpyruvate carboxykinase (GTP): pckG.
2) Phosphoenolpyruvate <=> 2-Phospho-D-glycerate. Reaction R00658 (eno), as in step 9 of module M00001.
3) 2-Phospho-D-glycerate <=> 3-Phospho-D-glycerate. Reaction R01518 (gpmA, AHOG_09105), as in step 8 of module M00001.
4) 3-Phospho-D-glycerate <=> 3-Phospho-D-glyceroyl phosphate. Reaction R01512 (pgk), as in step 7 of module M00001.
5) 3-Phospho-D-glyceroyl phosphate <=> D-Glyceraldehyde 3-phosphate. Reaction R01061 (gap2), as in step 6 of module M00001.
6) D-Glyceraldehyde 3-phosphate <=> Glycerone phosphate. Reaction R01015 (tpiA), as in step 5 of module M00001.
7) Glycerone phosphate + D-Glyceraldehyde 3-phosphate <=> D-Fructose 1,6-bisphosphate. Reaction R01068 (fbaA, fba), as in step 4 of module M00001.
8) D-Fructose 1,6-bisphosphate => D-Fructose 6-phosphate. D-Fructose 1,6-bisphosphate + H2O <=> D-Fructose 6-phosphate + Orthophosphate (R00762, EC 3.1.3.11). Catalysed by fructose-1,6-bisphosphatase II: glpX (AHOG_03940).

Pyruvate oxidation, pyruvate => acetyl-CoA (module M00307, complete in this genome)
1) Pyruvate + Thiamin diphosphate => 2-(alpha-Hydroxyethyl)thiamine diphosphate. Pyruvate + Thiamin diphosphate <=> 2-(alpha-Hydroxyethyl)thiamine diphosphate + CO2 (R00014, EC 1.2.4.1). Catalysed by pyruvate dehydrogenase E1 component subunit alpha: acoA (AHOG_11250); pyruvate dehydrogenase E1 component subunit beta: bfmBAB (AHOG_11245); pyruvate dehydrogenase E1 component: aceE (AHOG_23280).
2) 2-(alpha-Hydroxyethyl)thiamine diphosphate + Enzyme N6-(lipoyl)lysine <=> [Dihydrolipoyllysine-residue acetyltransferase] S-acetyldihydrolipoyllysine + Thiamin diphosphate (R03270, EC 1.2.4.1). Catalysed by pyruvate dehydrogenase E1 component subunit alpha: acoA; pyruvate dehydrogenase E1 component subunit beta: bfmBAB; pyruvate dehydrogenase E1 component: aceE.
3) [Dihydrolipoyllysine-residue acetyltransferase] S-acetyldihydrolipoyllysine <=> Acetyl-CoA + Enzyme N6-(dihydrolipoyl)lysine. Acetyl-CoA + Enzyme N6-(dihydrolipoyl)lysine <=> CoA + [Dihydrolipoyllysine-residue acetyltransferase] S-acetyldihydrolipoyllysine (R02569, EC 2.3.1.12). Catalysed by pyruvate dehydrogenase E2 component (dihydrolipoyllysine-residue acetyltransferase): pdhC1 (AHOG_11240), dlaT (AHOG_23005).
Alternative to steps 1-3: Pyruvate => Acetyl-CoA. Pyruvate + CoA + NAD+ <=> Acetyl-CoA + CO2 + NADH + H+ (R00209, EC 1.2.1.104). Catalysed by pyruvate dehydrogenase E1 component subunit alpha: acoA; pyruvate dehydrogenase E1 component subunit beta: bfmBAB; pyruvate dehydrogenase E1 component: aceE; dihydrolipoyl dehydrogenase: lpdC (AHOG_05855), lpd (AHOG_23000); pyruvate dehydrogenase E2 component (dihydrolipoyllysine-residue acetyltransferase): pdhC1, dlaT. Alternatively: 2 Reduced ferredoxin + Acetyl-CoA + CO2 + 2 H+ <=> 2 Oxidized ferredoxin + Pyruvate + CoA (R01196, EC 1.2.7.11). Catalysed by 2-oxoglutarate/2-oxoacid ferredoxin oxidoreductase subunit alpha: korA (AHOG_02600); 2-oxoglutarate/2-oxoacid ferredoxin oxidoreductase subunit beta: korB (AHOG_02595).
4) Enzyme N6-(dihydrolipoyl)lysine <=> Enzyme N6-(lipoyl)lysine. Enzyme N6-(dihydrolipoyl)lysine + NAD+ <=> Enzyme N6-(lipoyl)lysine + NADH + H+ (R07618, EC 1.8.1.4). Catalysed by dihydrolipoyl dehydrogenase: lpdC, lpd.

Further reactions
alpha-D-Glucose <=> beta-D-Glucose (R01602, EC 5.1.3.3). Catalysed by aldose 1-epimerase: galM (AHOG_26045).
beta-D-Glucose => beta-D-Glucose 6-phosphate. ATP + beta-D-Glucose <=> ADP + beta-D-Glucose 6-phosphate (R01600, EC 2.7.1.2). Catalysed by glucokinase: glkA1, glkA2, nagC5.
beta-D-Glucose => beta-D-Glucose 6-phosphate. Polyphosphate + beta-D-Glucose <=> Polyphosphate + beta-D-Glucose 6-phosphate (R02187, EC 2.7.1.63). Catalysed by polyphosphate glucokinase: ppgK.
alpha-D-Glucose 6-phosphate <=> beta-D-Glucose 6-phosphate (R02739, EC 5.3.1.9). Catalysed by glucose-6-phosphate isomerase: pgi.
alpha-D-Glucose 6-phosphate <=> beta-D-Fructose 6-phosphate (R02740, EC 5.3.1.9). Catalysed by glucose-6-phosphate isomerase: pgi.
D-Fructose 6-phosphate <=> D-Fructose 1,6-bisphosphate. Diphosphate + D-Fructose 6-phosphate <=> Orthophosphate + D-Fructose 1,6-bisphosphate (R00764, EC 2.7.1.90). Catalysed by ATP-dependent phosphofructokinase / diphosphate-dependent phosphofructokinase: pfp.
Acetate => Acetyl-CoA. ATP + Acetate + CoA <=> AMP + Diphosphate + Acetyl-CoA (R00235, EC 6.2.1.1). Catalysed by acetyl-CoA synthetase: acsA2 (AHOG_01280).
Acetaldehyde <=> Acetate. Acetaldehyde + NAD+ + H2O <=> Acetate + NADH + H+ (R00710, EC 1.2.1.3). Catalysed by aldehyde dehydrogenase (NAD+): ald1 (AHOG_07450), puuC (AHOG_13525), aldA (AHOG_25250).
Ethanol <=> Acetaldehyde. Ethanol + NADP+ <=> Acetaldehyde + NADPH + H+ (R00746, EC 1.1.1.2). Catalysed by alcohol dehydrogenase (NADP+): adhC2 (AHOG_23255).
D-Glucose => alpha-D-Glucose 6-phosphate. Protein N(pi)-phospho-L-histidine + D-Glucose <=> Protein histidine + alpha-D-Glucose 6-phosphate (R02738, EC 2.7.1.199). Catalysed by sugar PTS system EIIA component: crr (AHOG_11410).
Salicin => Salicin 6-phosphate. Protein N(pi)-phospho-L-histidine + Salicin <=> Protein histidine + Salicin 6-phosphate (R04394, EC 2.7.1.-). Catalysed by sugar PTS system EIIA component: crr.
Arbutin => Arbutin 6-phosphate. Protein N(pi)-phospho-L-histidine + Arbutin <=> Protein histidine + Arbutin 6-phosphate (R05132, EC 2.7.1.-). Catalysed by sugar PTS system EIIA component: crr.

Compounds on the reference map, across all species
Pyruvate; Acetyl-CoA; D-Glucose; Acetate; Oxaloacetate; Thiamin diphosphate; Phosphoenolpyruvate; Acetaldehyde; D-Fructose 6-phosphate; D-Glucose 1-phosphate; Glycerone phosphate; D-Glyceraldehyde 3-phosphate; (S)-Lactate; 3-Phospho-D-glycerate; beta-D-Glucose; 3-Phospho-D-glyceroyl phosphate; alpha-D-Glucose; D-Fructose 1,6-bisphosphate; Ethanol; 2-Phospho-D-glycerate; alpha-D-Glucose 6-phosphate; 2,3-Bisphospho-D-glycerate; beta-D-Glucose 6-phosphate; Salicin; 2-(alpha-Hydroxyethyl)thiamine diphosphate; Arbutin; Arbutin 6-phosphate; Salicin 6-phosphate; Enzyme N6-(lipoyl)lysine; Enzyme N6-(dihydrolipoyl)lysine; [Dihydrolipoyllysine-residue acetyltransferase] S-acetyldihydrolipoyllysine

Modules complete in this genome
Glycolysis, core module involving three-carbon compounds (M00002)
Gluconeogenesis, oxaloacetate => fructose-6P (M00003)
Glycolysis (Embden-Meyerhof pathway), glucose => pyruvate (M00001)
Pyruvate oxidation, pyruvate => acetyl-CoA (M00307)

Related pathways
Citrate cycle (TCA cycle); Pentose phosphate pathway; Starch and sucrose metabolism; Pyruvate metabolism; Propanoate metabolism; Carbon fixation by Calvin cycle
